Pathway: Estrogen signaling pathway - Neomonachus schauinslandi (Hawaiian monk seal)
KEGG pathway nsu04915
Organism: Neomonachus schauinslandi (Hawaiian monk seal) (Eukaryotes > Animals > Mammals > Carnivora)
Genes are placed on KEGG's reference pathway by orthology. The organism may not use every step.
Class: Organismal Systems > Endocrine system

Estrogens are steroid hormones that regulate a plethora of physiological processes in mammals, including reproduction, cardiovascular protection, bone integrity, cellular homeostasis, and behavior. Estrogen mediates its cellular actions through two signaling pathways classified as "nuclear-initiated steroid signaling" and "membrane-initiated steroid signaling". In the "nuclear" pathway, estrogen binds either ERalpha or ERbeta, which in turn translocates to the nucleus, binds DNA at ERE elements and activates the expression of ERE-dependent genes. In "membrane" pathway, Estrogen can exert its actions through a subpopulation of ER at the plasma membrane (mER) or novel G-protein coupled E2 receptors (GPER). Upon activation of these receptors various signaling pathways (i.e. Ca2+, cAMP, protein kinase cascades) are rapidly activated and ultimately influence downstream transcription factors.

## Interactions and regulation (reference wiring, genes placed by orthology)
* Key: -> activation, -| inhibition, => induced expression, =| repressed expression, --- binding, -+- dissociation, ..> indirect effect, -/- lost interaction, ... state change.
* Estradiol-17beta --- ESR1/ESR2/110583746 [ESR1]
* Estradiol-17beta -> GPER1
* GPER1 -> 110569839 [GNAS]/110569914 [GNAS]
* 110569839 [GNAS]/110569914 [GNAS] -> SRC; ADCY1 group (ADCY1, ADCY2, ADCY3, ADCY4, ADCY5, ADCY6, ADCY7, ADCY8, ADCY9)
* SRC -> MMP2/MMP9
* MMP2/MMP9 -> HBEGF
* HBEGF -> HBEGF
* HBEGF -> EGFR
* EGFR -> SHC1 group (SHC1, SHC2, SHC3, SHC4); PIK3CB group (PIK3CB, PIK3CD, PIK3CA, PIK3R2, PIK3R1, 110575009 [PIK3R1_2_3])
* SHC1 group -> GRB2
* GRB2 -> SOS1/SOS2
* SOS1/SOS2 -> HRAS group (HRAS, KRAS, NRAS, 123323805 [HRAS])
* HRAS group -> RAF1
* RAF1 -> MAP2K1/MAP2K2
* MAP2K1/MAP2K2 -> MAPK1/MAPK3
* MAPK1/MAPK3 -> ESR1/ESR2/110583746 [ESR1]; CREB1 group (CREB1, ATF2, ATF4, CREB3L4, CREB3L1, CREB3, CREB3L2, CREB3L3, CREB5, ATF6B) (phosphorylation)
* ESR1/ESR2/110583746 [ESR1] --- FOS/JUN/SP1
* PIK3CB group -> AKT1/AKT3/AKT2 (indirect effect)
* ADCY1 group -> 3',5'-Cyclic AMP
* 3',5'-Cyclic AMP -> PRKACB/PRKACA
* PRKACB/PRKACA -| RAF1
* the complex of NCOA1/NCOA2/NCOA3 + ESR1/ESR2/110583746 [ESR1] => BCL2; EBAG9; KRT36 group (KRT36, KRT35, KRT38, KRT32, KRT15, KRT19, KRT13, KRT18, KRT10, KRT23, KRT25, KRT26, KRT12, KRT24, KRT40, KRT39, KRT20, 110573247 [KRT1], 110573277 [KRT1], 110573280 [KRT1], 110573282 [KRT1], 110573283 [KRT1], 110573323 [KRT1], 110573324 [KRT1], 110584341 [KRT1], 110592897 [KRT1], 123323949 [KRT1]); 110582885 [CTSD]; TFF1; PGR; GREB1
* the complex of NCOA1/NCOA2/NCOA3 + ESR1/ESR2/110583746 [ESR1] => TFF1; PGR; TGFA; RARA
* POMC -> OPRM1
* OPRM1 -> GNAI2 group (GNAI2, GNAI1, GNAI3, GNAO1)
* GNAI2 group -> KCNJ3 group (KCNJ3, KCNJ6, KCNJ9, KCNJ5)
* 4-Aminobutanoate -> GABBR2/GABBR1
* GABBR2/GABBR1 -> GNAI2 group
* GRM1 -> 110579709 [GNAQ]
* 110579709 [GNAQ] -> PLCB3 group (PLCB3, PLCB1, PLCB4, PLCB2)
* PLCB3 group -> Diacylglycerol; D-myo-Inositol 1,4,5-trisphosphate
* D-myo-Inositol 1,4,5-trisphosphate -> ITPR1/ITPR2/ITPR3
* Diacylglycerol -> PRKCD
* PRKCD -> ADCY1 group
* PRKACB/PRKACA -| KCNJ3 group
* PRKACB/PRKACA -> CREB1 group (phosphorylation)
* Calcium cation -> CALM1 group (CALM1, CALM3, CALML6, CALML4, CALML5, CALM2, 110580773 [CALM], 110586587 [CALM], 110592076 [CALM], 110592156 [CALM], 110592210 [CALM])
* CALM1 group -> NOS3
* NOS3 -> Nitric oxide
* Nitric oxide -> CREB1 group
* Estradiol-17beta -> ESR1/ESR2/110583746 [ESR1]
* ESR1/ESR2/110583746 [ESR1] -> SRC
* SRC -> PIK3CB group; HRAS group
* AKT1/AKT3/AKT2 -> NOS3

## Genes
* PIK3CB (110570825): phosphatidylinositol 4,5-bisphosphate 3-kinase catalytic subunit beta isoform [K00922; EC 2.7.1.153]
* PIK3CD (110575119): phosphatidylinositol 4,5-bisphosphate 3-kinase catalytic subunit delta isoform isoform X1 [K00922; EC 2.7.1.153]
* PIK3CA (110582352): phosphatidylinositol 4,5-bisphosphate 3-kinase catalytic subunit alpha isoform [K00922; EC 2.7.1.153]
* 110582885: cathepsin D-like [K01379; EC 3.4.23.5]
* MMP2 (110593361): 72 kDa type IV collagenase [K01398; EC 3.4.24.24]
* MMP9 (110579532): matrix metalloproteinase-9 isoform X1 [K01403; EC 3.4.24.35]
* BCL2 (110577152): apoptosis regulator Bcl-2 isoform X1 [K02161]
* CALM1 (110571658): calmodulin-1 [K02183]
* CALM3 (110572919): calmodulin-3 [K02183]
* CALML6 (110575336): calmodulin-like protein 6 [K02183]
* 110580773: calmodulin-A-like [K02183]
* CALML4 (110583920): LOW QUALITY PROTEIN: calmodulin-like protein 4 [K02183]
* CALML5 (110586535): calmodulin-like protein 5 [K02183]
* 110586587: calmodulin-like protein 3 [K02183]
* CALM2 (110590483): calmodulin-2 isoform X1 [K02183]
* 110592076: calmodulin-1-like [K02183]
* 110592156: calmodulin-like [K02183]
* 110592210: calmodulin-1-like [K02183]
* PIK3R2 (110574558): phosphatidylinositol 3-kinase regulatory subunit beta isoform X1 [K02649]
* 110575009: phosphoinositide-3-kinase regulatory subunit alpha/beta/delta [K02649]
* PIK3R1 (110591287): phosphatidylinositol 3-kinase regulatory subunit alpha isoform X1 [K02649]
* HRAS (110582206): GTPase HRas isoform X1 [K02833]
* 123323805: GTPase HRas-like [K02833]
* SOS1 (110587156): son of sevenless homolog 1 isoform X1 [K03099]
* SOS2 (110590530): son of sevenless homolog 2 isoform X1 [K03099]
* 110574245: LOW QUALITY PROTEIN: heat shock cognate 71 kDa protein-like [K03283]
* HSPA8 (110586368): heat shock cognate 71 kDa protein isoform X1 [K03283]
* 110586650: LOW QUALITY PROTEIN: heat shock cognate 71 kDa protein-like [K03283]
* 110586849: heat shock 70 kDa protein 1 [K03283]
* 110586850: heat shock 70 kDa protein 1 [K03283]
* 110586857: heat shock 70 kDa protein 1-like [K03283]
* HSPA6 (110588176): LOW QUALITY PROTEIN: heat shock 70 kDa protein 6 [K03283]
* HSP90AA1 (110571680): heat shock protein HSP 90-alpha isoform X2 [K04079]
* 110578653: LOW QUALITY PROTEIN: heat shock protein HSP 90-beta-like [K04079]
* HSP90AB1 (110581943): heat shock protein HSP 90-beta isoform X1 [K04079]
* OPRM1 (110583698): mu-type opioid receptor [K04215]
* GPER1 (110572007): G-protein coupled estrogen receptor 1 [K04246]
* PRKACB (110580659): cAMP-dependent protein kinase catalytic subunit beta [K04345; EC 2.7.11.11]
* PRKACA (110594123): cAMP-dependent protein kinase catalytic subunit alpha isoform X1 [K04345; EC 2.7.11.11]
* EGFR (110592687): epidermal growth factor receptor isoform X1 [K04361; EC 2.7.10.1]
* GRB2 (110572604): growth factor receptor-bound protein 2 [K04364]
* RAF1 (110584928): RAF proto-oncogene serine/threonine-protein kinase isoform X2 [K04366; EC 2.7.11.1]
* MAP2K1 (110584045): dual specificity mitogen-activated protein kinase kinase 1 [K04368; EC 2.7.12.2]
* MAP2K2 (110593734): dual specificity mitogen-activated protein kinase kinase 2 [K04369; EC 2.7.12.2]
* MAPK1 (110578336): mitogen-activated protein kinase 1 isoform X1 [K04371; EC 2.7.11.24]
* MAPK3 (110589825): mitogen-activated protein kinase 3 [K04371; EC 2.7.11.24]
* ATF4 (110578169): cyclic AMP-dependent transcription factor ATF-4 [K04374]
* FOS (110571456): proto-oncogene c-Fos [K04379]
* JUN (110575086): transcription factor AP-1 isoform X1 [K04448]
* ATF2 (110592390): cyclic AMP-dependent transcription factor ATF-2 isoform X1 [K04450]
* AKT1 (110571694): RAC-alpha serine/threonine-protein kinase [K04456; EC 2.7.11.1]
* AKT3 (110574156): RAC-gamma serine/threonine-protein kinase [K04456; EC 2.7.11.1]
* AKT2 (110590250): RAC-beta serine/threonine-protein kinase [K04456; EC 2.7.11.1]
* GNAO1 (110594277): guanine nucleotide-binding protein G(o) subunit alpha isoform X1 [K04534]
* GRM1 (110583350): metabotropic glutamate receptor 1 isoform X1 [K04603]
* GABBR2 (110581722): gamma-aminobutyric acid type B receptor subunit 2 [K04615]
* GABBR1 (110586628): gamma-aminobutyric acid type B receptor subunit 1 isoform X1 [K04615]
* GNAI2 (110577535): guanine nucleotide-binding protein G(i) subunit alpha-2 [K04630]
* GNAI1 (110579950): guanine nucleotide-binding protein G(i) subunit alpha-1 isoform X1 [K04630]
* GNAI3 (110580654): guanine nucleotide-binding protein G(i) subunit alpha-3 [K04630]
* 110569839: neuroendocrine secretory protein 55 [K04632]
* 110569914: guanine nucleotide-binding protein G(s) subunit alpha isoforms XLas isoform X1 [K04632]
* 110579709: guanine nucleotide-binding protein G(q) subunit alpha [K04634]
* SP1 (110577393): transcription factor Sp1 [K04684]
* ITPR1 (110584934): inositol 1,4,5-trisphosphate receptor type 1 isoform X1 [K04958]
* ITPR2 (110580957): inositol 1,4,5-trisphosphate receptor type 2 [K04959]
* ITPR3 (110575641): inositol 1,4,5-trisphosphate receptor type 3 isoform X1 [K04960]
* KCNJ3 (110592197): LOW QUALITY PROTEIN: G protein-activated inward rectifier potassium channel 1 [K04997]
* KCNJ5 (110586297): G protein-activated inward rectifier potassium channel 4 [K04999]
* KCNJ6 (110569994): G protein-activated inward rectifier potassium channel 2 [K05000]
* KCNJ9 (110573417): G protein-activated inward rectifier potassium channel 3 [K05002]
* POMC (110587409): proopiomelanocortin [K05228]
* SRC (110579592): proto-oncogene tyrosine-protein kinase Src [K05704; EC 2.7.10.2]
* PLCB3 (110575943): 1-phosphatidylinositol 4,5-bisphosphate phosphodiesterase beta-3 isoform X1 [K05858; EC 3.1.4.11]
* PLCB1 (110579316): 1-phosphatidylinositol 4,5-bisphosphate phosphodiesterase beta-1 [K05858; EC 3.1.4.11]
* PLCB4 (110579349): 1-phosphatidylinositol 4,5-bisphosphate phosphodiesterase beta-4 isoform X1 [K05858; EC 3.1.4.11]
* PLCB2 (110585213): 1-phosphatidylinositol 4,5-bisphosphate phosphodiesterase beta-2 isoform X1 [K05858; EC 3.1.4.11]
* CREB1 (110592296): cyclic AMP-responsive element-binding protein 1 isoform X2 [K05870]
* PRKCD (110584785): protein kinase C delta type [K06068; EC 2.7.11.13]
* SHC1 (110573574): SHC-transforming protein 1 isoform X1 [K06279]
* 110573247: keratin, type I cytoskeletal 16 [K07604]
* KRT36 (110573248): LOW QUALITY PROTEIN: keratin, type I cuticular Ha6 [K07604]
* KRT35 (110573249): keratin, type I cuticular Ha5 [K07604]
* KRT38 (110573250): keratin, type I cuticular Ha8 [K07604]
* 110573277: LOW QUALITY PROTEIN: keratin, type I cytoskeletal 42-like [K07604]
* KRT32 (110573279): keratin, type I cuticular Ha2 [K07604]
* 110573280: keratin, type I cuticular Ha8-like [K07604]
* 110573282: keratin, type I cuticular Ha8-like [K07604]
* 110573283: keratin, type I cuticular Ha3-I [K07604]
* 110573323: LOW QUALITY PROTEIN: keratin, type I cytoskeletal 17 [K07604]
* 110573324: keratin, type I cytoskeletal 14 isoform X1 [K07604]
* KRT15 (110573325): keratin, type I cytoskeletal 15 [K07604]
* KRT19 (110573326): keratin, type I cytoskeletal 19 [K07604]
* KRT13 (110573327): keratin, type I cytoskeletal 13 [K07604]
* KRT18 (110577410): keratin, type I cytoskeletal 18 [K07604]
* 110584341: keratin, type I cytoskeletal 18 [K07604]
* KRT10 (110592794): keratin, type I cytoskeletal 10 isoform X1 [K07604]
* KRT23 (110592831): keratin, type I cytoskeletal 23 isoform X2 [K07604]
* KRT25 (110592887): keratin, type I cytoskeletal 25 [K07604]
* 110592897: keratin, type I cytoskeletal 27 [K07604]
* KRT26 (110592929): keratin, type I cytoskeletal 26 [K07604]
* KRT12 (110592937): keratin, type I cytoskeletal 12 [K07604]
* KRT24 (110592954): keratin, type I cytoskeletal 24 [K07604]
* KRT40 (110593023): keratin, type I cytoskeletal 40 [K07604]
* KRT39 (110593044): keratin, type I cytoskeletal 39 [K07604]
* KRT20 (110593228): keratin, type I cytoskeletal 20 [K07604]
* 123323949: LOW QUALITY PROTEIN: keratin, type I cuticular Ha3-I-like [K07604]
* KRAS (110580861): GTPase KRas isoform X1 [K07827]
* NRAS (110580342): GTPase NRas [K07828]
* ADCY1 (110592662): adenylate cyclase type 1 [K08041; EC 4.6.1.1]
* ADCY2 (110591563): adenylate cyclase type 2 [K08042; EC 4.6.1.1]
* ADCY3 (110587205): adenylate cyclase type 3 isoform X1 [K08043; EC 4.6.1.1]
* ADCY4 (110585498): adenylate cyclase type 4 [K08044; EC 4.6.1.1]
* ADCY5 (110582647): adenylate cyclase type 5 [K08045; EC 4.6.1.1]
* ADCY6 (110593651): adenylate cyclase type 6 [K08046; EC 4.6.1.1]
* ADCY7 (110593510): adenylate cyclase type 7 [K08047; EC 4.6.1.1]
* ADCY8 (110578940): adenylate cyclase type 8 [K08048; EC 4.6.1.1]
* ADCY9 (110588085): adenylate cyclase type 9 [K08049; EC 4.6.1.1]
* HBEGF (110591023): heparin-binding EGF-like growth factor [K08523]
* RARA (110592791): retinoic acid receptor alpha isoform X2 [K08527]
* ESR1 (110583291): estrogen receptor isoform X1 [K08550]
* 110583746: LOW QUALITY PROTEIN: estrogen receptor-like [K08550]
* ESR2 (110590633): estrogen receptor beta isoform X1 [K08551]
* PGR (110570960): progesterone receptor isoform X1 [K08556]
* TGFA (110588715): protransforming growth factor alpha [K08774]
* CREB5 (110580150): cyclic AMP-responsive element-binding protein 5 [K09047]
* CREB3L4 (110573501): cyclic AMP-responsive element-binding protein 3-like protein 4 [K09048]
* CREB3L1 (110575757): cyclic AMP-responsive element-binding protein 3-like protein 1 [K09048]
* CREB3 (110581463): cyclic AMP-responsive element-binding protein 3 isoform X2 [K09048]
* CREB3L2 (110582887): cyclic AMP-responsive element-binding protein 3-like protein 2 [K09048]
* CREB3L3 (110593955): cyclic AMP-responsive element-binding protein 3-like protein 3 [K09048]
* ATF6B (110586851): LOW QUALITY PROTEIN: cyclic AMP-dependent transcription factor ATF-6 beta [K09049]
* NCOA1 (110587565): nuclear receptor coactivator 1 [K09101; EC 2.3.1.48]
* HSP90B1 (110577902): LOW QUALITY PROTEIN: endoplasmin [K09487]
* FKBP5 (110575670): FK506-binding protein 4/5 [K09571; EC 5.2.1.8]
* FKBP4 (110580886): FK506-binding protein 4/5 [K09571; EC 5.2.1.8]
* NCOA2 (110579086): nuclear receptor coactivator 2 [K11255]
* NCOA3 (110579600): nuclear receptor coactivator 3 isoform X1 [K11256; EC 2.3.1.48]
* NOS3 (110582947): nitric oxide synthase, endothelial isoform X1 [K13242; EC 1.14.13.39]
* SHC2 (110594105): SHC-transforming protein 2 [K17447]
* SHC3 (110584374): SHC-transforming protein 3 [K17448]
* SHC4 (110584023): SHC-transforming protein 4 [K17449]
* EBAG9 (110578820): estrogen receptor-binding fragment-associated gene 9 protein [K22455]
* TFF1 (110571082): trefoil factor 1 [K22456]
* GREB1 (110587334): growth regulating estrogen receptor binding 1 [K27477]
